Organism: Panicum hallii
Source: MapMan bin assignment (PLAZA 5.0)

Arp2/3 polymerization initiation complex (10):
Pahal.1G100400 Pahal.1G292800 Pahal.1G447800 Pahal.2G317700 Pahal.5G223300 Pahal.6G022100 Pahal.7G216800 Pahal.8G182900 Pahal.8G209800 Pahal.9G011600

SCAR/WAVE ARP2/3-activating complex (11):
Pahal.1G459200, Pahal.3G161400, Pahal.5G150500, Pahal.5G239100, Pahal.5G285000, Pahal.5G516700, Pahal.5G537200, Pahal.6G027000, Pahal.9G035000, Pahal.9G498200, Pahal.9G608000

Profilin nucleation protein (4):
Pahal.3G208100 Pahal.5G505100 Pahal.4G324600 Pahal.5G166100

Fimbrin factor (3):
Pahal.1G286400, Pahal.1G373900, Pahal.5G376000

Villin factor (6):
Pahal.3G122200, Pahal.4G058000, Pahal.4G318400, Pahal.5G018300, Pahal.7G280600, Pahal.9G459500

Formin filament elongation factor activities (17):
Pahal.1G045000, Pahal.1G385300, Pahal.1G430200, Pahal.2G332800, Pahal.2G400600, Pahal.2G431800, Pahal.2G435500, Pahal.3G084300, Pahal.3G473400, Pahal.5G056900, Pahal.5G450100, Pahal.6G110800, Pahal.6G208700, Pahal.7G003300, Pahal.7G179200, Pahal.9G338300, Pahal.9G562900

Capping protein heterodimer (2):
Pahal.2G482500 Pahal.9G447500

Factor (10):
Pahal.1G338201, Pahal.2G373900, Pahal.3G093500, Pahal.7G248100, Pahal.9G031300, Pahal.9G031400, Pahal.9G064900, Pahal.9G412800, Pahal.9G512000, Pahal.9G535200

MapMan bin: Cytoskeleton organisation > microfilament network > actin polymerisation
Identifier: 20.2.2
Parent bin: Cytoskeleton organisation > microfilament network
Child terms with annotated genes: Cytoskeleton organisation > microfilament network > actin polymerisation > Arp2/3 actin polymerization initiation complex (10); Cytoskeleton organisation > microfilament network > actin polymerisation > SCAR/WAVE ARP2/3-activating complex (11); Cytoskeleton organisation > microfilament network > actin polymerisation > profilin actin nucleation protein (4); Cytoskeleton organisation > microfilament network > actin polymerisation > fimbrin actin-crosslinking factor (3); Cytoskeleton organisation > microfilament network > actin polymerisation > villin actin-crosslinking factor (6); Cytoskeleton organisation > microfilament network > actin polymerisation > formin actin filament elongation factor activities (17); Cytoskeleton organisation > microfilament network > actin polymerisation > actin capping protein heterodimer (2); Cytoskeleton organisation > microfilament network > actin polymerisation > actin-depolymerizing factor (ADF) (10)
